# Inositol phosphate metabolism - Flavobacterium branchiophilum
KEGG pathway fbr00562
Organism: Flavobacterium branchiophilum (Prokaryotes > Bacteria > Bacteroidota > Flavobacterium)
Genes are placed on KEGG's reference pathway by orthology. The organism may not use every step.
Only part of this genome's gene assignments is listed here.
Class: Metabolism > Carbohydrate metabolism

Reactions:
Glycerone phosphate => D-Glyceraldehyde 3-phosphate. D-Glyceraldehyde 3-phosphate <=> Glycerone phosphate (R01015, EC 5.3.1.1). Catalysed by triosephosphate isomerase (TIM): tpiA (FBFL15_1219).
